Organism: Candida maltosa Xu316. Proteins placed by automatic annotation (unreviewed entries).

Member: glycogen(starch) synthase (EC 2.4.1.11). Genes: G210_0393 (M3JA08)
  [(1->4)-alpha-D-glucosyl](n) + UDP-alpha-D-glucose = [(1->4)-alpha-D-glucosyl](n+1) + UDP + H(+) [RHEA:18549]
Other members. Genes: G210_1458 (M3J7K3)

Pathway: glycogen biosynthesis (glycan biosynthesis) in Candida maltosa Xu316.
